Tricarboxylic acid cycle in Streptomyces paradoxus

Class: Carbohydrate metabolism. Proteins placed by automatic annotation (unreviewed entries).

Sub-pathway: isocitrate from oxaloacetate
Step 1 of 2: citrate synthase (unknown stereospecificity) (EC 2.3.3.16); citrate (Si)-synthase (EC 2.3.3.1). Genes: HNR57_006464 (A0A7W9TGZ4), HNR57_001645 (A0A7W9WEK2)
  oxaloacetate + acetyl-CoA + H2O = citrate + CoA + H(+) [RHEA:16845]
Step 2 of 2: aconitate hydratase (EC 4.2.1.3). Genes: HNR57_007389 (A0A7W9WLG9)
  citrate = D-threo-isocitrate [RHEA:10336]

Sub-pathway: succinyl-CoA from 2-oxoglutarate (dehydrogenase route)
Step 1 of 1: dihydrolipoyllysine-residue succinyltransferase (EC 2.3.1.61); oxoglutarate dehydrogenase (succinyl-transferring) (EC 1.2.4.2); 2-oxoglutarate decarboxylase (EC 4.1.1.71); 2-hydroxy-3-oxoadipate synthase (EC 2.2.1.5). Genes: HNR57_002776 (A0A7W9TB11)
  N(6)-[(R)-dihydrolipoyl]-L-lysyl-[protein] + succinyl-CoA = N(6)-[(R)-S(8)-succinyldihydrolipoyl]-L-lysyl-[protein] + CoA [RHEA:15213]
  N(6)-[(R)-lipoyl]-L-lysyl-[protein] + 2-oxoglutarate + H(+) = N(6)-[(R)-S(8)-succinyldihydrolipoyl]-L-lysyl-[protein] + CO2 [RHEA:12188]
  2-oxoglutarate + H(+) = succinate semialdehyde + CO2 [RHEA:10524]
  glyoxylate + 2-oxoglutarate + H(+) = 2-hydroxy-3-oxoadipate + CO2 [RHEA:14341]

Sub-pathway: succinate from succinyl-CoA (ligase route)
Step 1 of 1: succinate--CoA ligase (ADP-forming) (EC 6.2.1.5); succinate--CoA ligase (GDP-forming) (EC 6.2.1.4). Genes: sucD (HNR57_000523, A0A7W9T5T3), sucC (HNR57_000524, A0A7W9T5T4), sucD (HNR57_002330, A0A7W9T972), sucC (HNR57_002329, A0A7W9T993)
  succinate + ATP + CoA = succinyl-CoA + ADP + phosphate [RHEA:17661]
  GTP + succinate + CoA = succinyl-CoA + GDP + phosphate [RHEA:22120]

Sub-pathway: fumarate from succinate (eukaryal route)
Step 1 of 1: succinate dehydrogenase (EC 1.3.5.1). Genes: HNR57_002382 (A0A7W9WF94)
  a quinone + succinate = fumarate + a quinol [RHEA:40523]

Sub-pathway: (S)-malate from fumarate
Step 1 of 1: fumarate hydratase (EC 4.2.1.2). Genes: fumC (HNR57_002556, A0A7W9TAY0)
  (S)-malate = fumarate + H2O [RHEA:12460]

Not placed at a step:
Other members. Genes: HNR57_003815 (A0A7W9TC20), HNR57_006463 (A0A7W9TH21)
